A KEGG organism pathway
Organism: Leuconostoc gelidum JB7 (Prokaryotes > Bacteria > Bacilli > Leuconostoc)
The steps and any description are KEGG's general ones. This genome's genes are matched to them by orthology.

Reaction sequence 1
1) Dimethylallyl diphosphate + Isopentenyl diphosphate => Geranyl diphosphate. Dimethylallyl diphosphate + Isopentenyl diphosphate <=> Diphosphate + Geranyl diphosphate (R01658, EC 2.5.1.1). Catalysed by geranylgeranyl diphosphate synthase, type II: C269_06615.
2) Geranyl diphosphate + Isopentenyl diphosphate => trans,trans-Farnesyl diphosphate. Geranyl diphosphate + Isopentenyl diphosphate <=> Diphosphate + trans,trans-Farnesyl diphosphate (R02003, EC 2.5.1.10). Catalysed by geranylgeranyl diphosphate synthase, type II: C269_06615.
3) trans,trans-Farnesyl diphosphate + Isopentenyl diphosphate => Geranylgeranyl diphosphate. trans,trans-Farnesyl diphosphate + Isopentenyl diphosphate <=> Diphosphate + Geranylgeranyl diphosphate (R02061, EC 2.5.1.29). Catalysed by geranylgeranyl diphosphate synthase, type II: C269_06615.

Reaction sequence 2 (genes listed for only part of it)
1) Acetyl-CoA <=> Acetoacetyl-CoA. 2 Acetyl-CoA <=> CoA + Acetoacetyl-CoA (R00238, EC 2.3.1.9). Catalysed by acetyl-CoA C-acetyltransferase: C269_01025.
2) Acetoacetyl-CoA + Acetyl-CoA => (S)-3-Hydroxy-3-methylglutaryl-CoA. (S)-3-Hydroxy-3-methylglutaryl-CoA + CoA <=> Acetyl-CoA + H2O + Acetoacetyl-CoA (R01978, EC 2.3.3.10). Catalysed by hydroxymethylglutaryl-CoA synthase: C269_04415.
3) (S)-3-Hydroxy-3-methylglutaryl-CoA => (R)-Mevalonate. Reaction R02082. No gene is listed for this step.
4) (R)-Mevalonate => (R)-5-Phosphomevalonate. ATP + (R)-Mevalonate <=> ADP + (R)-5-Phosphomevalonate (R02245, EC 2.7.1.36). Catalysed by mevalonate kinase: C269_05815.
5) (R)-5-Phosphomevalonate => (R)-5-Diphosphomevalonate. ATP + (R)-5-Phosphomevalonate <=> ADP + (R)-5-Diphosphomevalonate (R03245, EC 2.7.4.2). Catalysed by phosphomevalonate kinase: C269_05935.
6) (R)-5-Diphosphomevalonate => Isopentenyl diphosphate. ATP + (R)-5-Diphosphomevalonate <=> ADP + Orthophosphate + Isopentenyl diphosphate + CO2 (R01121, EC 4.1.1.33). Catalysed by diphosphomevalonate decarboxylase: C269_05930.
7) Isopentenyl diphosphate <=> Dimethylallyl diphosphate (R01123, EC 5.3.3.2). Catalysed by isopentenyl-diphosphate Delta-isomerase: C269_01430, C269_05940.

Further reactions
(S)-3-Hydroxy-3-methylglutaryl-CoA <=> (R)-Mevalonate. (R)-Mevalonate + CoA + 2 NAD+ <=> (S)-3-Hydroxy-3-methylglutaryl-CoA + 2 NADH + 2 H+ (R02081, EC 1.1.1.88). Catalysed by hydroxymethylglutaryl-CoA reductase: C269_07845.
trans,trans-Farnesyl diphosphate => di-trans,poly-cis-Undecaprenyl diphosphate. trans,trans-Farnesyl diphosphate + 8 Isopentenyl diphosphate <=> di-trans,poly-cis-Undecaprenyl diphosphate + 8 Diphosphate (R06447, EC 2.5.1.31). Catalysed by undecaprenyl diphosphate synthase: C269_05895.

The pathway described above: Terpenoid backbone biosynthesis - Leuconostoc gelidum JB7
KEGG pathway lge00900
Class: Metabolism > Metabolism of terpenoids and polyketides

Modules complete in this genome
C10-C20 isoprenoid biosynthesis, bacteria (M00364)
